FAD biosynthesis in Pseudooctadecabacter jejudonensis

Class: Cofactor biosynthesis. Proteins placed by automatic annotation (unreviewed entries).

Sub-pathway: FAD from FMN
Step 1 of 1: FAD synthase (EC 2.7.7.2); riboflavin kinase (EC 2.7.1.26). Genes: ribF (PSJ8397_02646, A0A1Y5T2D7)
  FMN + ATP + H(+) = FAD + diphosphate [RHEA:17237]
  riboflavin + ATP = FMN + ADP + H(+) [RHEA:14357]
